MapMan bin: Cell cycle organisation > DNA replication > elongation > DNA polymerase epsilon complex > non-catalytic component Dpb4
Species: Amborella trichopoda
Database: MapMan bin assignment (PLAZA 5.0)
Identifier: 13.2.3.3.3
Parent bin: Cell cycle organisation > DNA replication > elongation > DNA polymerase epsilon complex

Genes assigned to this bin (1):
- ATR0776G083
